Organism: Sphaerochaeta globosa str. Buddy. Proteins placed by automatic annotation (unreviewed entries).

Sub-pathway: acetyl-CoA from acetate
Step 1 of 2: acetate kinase (EC 2.7.2.1). Genes: ackA (SpiBuddy_1669, F0RZE2)
  acetate + ATP = acetyl phosphate + ADP [RHEA:11352]

Pathway: acetyl-CoA biosynthesis (metabolic intermediate biosynthesis) in Sphaerochaeta globosa str. Buddy.
